One subsystem of 16bestgem Ectocarpus crouaniorum 2c MALE, a genome-scale metabolic model of Ectocarpus crouaniorum: 4 reactions and 8 genes.

1. 1D-myo-inositol-3-phosphate lyase (isomerizing)
   D-glucopyranose 6-phosphate → 1D-myo-inositol 3-monophosphate  (cytosol)
   Genes: (E_crouaniorum_2c_M_contig34_10446_1) or (E_crouaniorum_2c_M_contig35_10654_1)

2. RXN-10984
   D-myo-inositol (3,4,6)-trisphosphate + ATP → D-myo-inositol (1,3,4,6)-tetrakisphosphate + ADP + H+  (cytosol)
   Genes: (E_crouaniorum_2c_M_contig36_10886_1) or (E_crouaniorum_2c_M_contig35_10552_1) or (E_crouaniorum_2c_M_contig38_11308_1)

3. ATP:1D-myo-inositol-1,3,4,6-tetrakisphosphate 5-phosphotransferase
   D-myo-inositol (1,3,4,6)-tetrakisphosphate + ATP → H+ + D-myo-inositol 1,3,4,5,6-pentakisphosphate + ADP  (cytosol)
   Genes: E_crouaniorum_2c_M_contig6_15505_1

4. ATP:1D-myo-inositol 1,3,4,5,6-pentakisphosphate 2-phosphotransferase
   ATP + D-myo-inositol 1,3,4,5,6-pentakisphosphate → ADP + phytate + H+  (cytosol)
   Genes: (E_crouaniorum_2c_M_contig25_7589_1) or (E_crouaniorum_2c_M_contig47_13435_1)

Subsystem: 1D-myo-inositol hexakisphosphate biosynthesis IV (Dictyostelium)